A KEGG organism pathway
Organism: Pseudomonas hormoni (Prokaryotes > Bacteria > other Gammaproteobacteria > Pseudomonas)
The steps and any description are KEGG's general ones. This genome's genes are matched to them by orthology.
Only part of this genome's gene assignments is listed here.

Reaction sequence 1 (genes listed for only part of it):
Step 1: L-Valine <=> 3-Methyl-2-oxobutanoic acid. L-Valine + 2-Oxoglutarate <=> 3-Methyl-2-oxobutanoic acid + L-Glutamate (R01214, EC 2.6.1.42). Catalysed by branched-chain amino acid aminotransferase: KJF94_01675, KJF94_12865.
Step 2: 3-Methyl-2-oxobutanoic acid => 2-Dehydropantoate. 5,10-Methylenetetrahydrofolate + 3-Methyl-2-oxobutanoic acid + H2O <=> Tetrahydrofolate + 2-Dehydropantoate (R01226, EC 2.1.2.11). Catalysed by 3-methyl-2-oxobutanoate hydroxymethyltransferase: panB (KJF94_22075).
Step 3: 2-Dehydropantoate <=> (R)-Pantoate. Reaction R02472.
Step 4: New starting compound: L-Aspartate => beta-Alanine. L-Aspartate <=> beta-Alanine + CO2 (R00489, EC 4.1.1.11). Catalysed by aspartate 1-decarboxylase: KJF94_22085.
Step 5: (R)-Pantoate + beta-Alanine => Pantothenate. ATP + (R)-Pantoate + beta-Alanine <=> AMP + Diphosphate + Pantothenate (R02473, EC 6.3.2.1). Catalysed by pantoate--beta-alanine ligase: panC (KJF94_22080).

Reaction sequence 2 (genes listed for only part of it):
Step 1: Pantothenate => D-4'-Phosphopantothenate. Reaction R03018.
Step 2: D-4'-Phosphopantothenate => (R)-4'-Phosphopantothenoyl-L-cysteine. CTP + D-4'-Phosphopantothenate + L-Cysteine <=> CMP + Diphosphate + (R)-4'-Phosphopantothenoyl-L-cysteine (R04231, EC 6.3.2.5). Catalysed by phosphopantothenoylcysteine decarboxylase / phosphopantothenate---cysteine ligase: coaBC (KJF94_25765).
Step 3: (R)-4'-Phosphopantothenoyl-L-cysteine => Pantetheine 4'-phosphate. (R)-4'-Phosphopantothenoyl-L-cysteine <=> Pantetheine 4'-phosphate + CO2 (R03269, EC 4.1.1.36). Catalysed by phosphopantothenoylcysteine decarboxylase / phosphopantothenate---cysteine ligase: coaBC.
Step 4: Pantetheine 4'-phosphate <=> Dephospho-CoA. ATP + Pantetheine 4'-phosphate <=> Diphosphate + Dephospho-CoA (R03035, EC 2.7.7.3). Catalysed by pantetheine-phosphate adenylyltransferase: coaD (KJF94_24860).
Step 5: Dephospho-CoA => CoA. ATP + Dephospho-CoA <=> ADP + CoA (R00130, EC 2.7.1.24). Catalysed by dephospho-CoA kinase: coaE (KJF94_22145).

Reaction sequence 3:
Step 1: Uracil <=> 5,6-Dihydrouracil. 5,6-Dihydrouracil + NAD+ <=> Uracil + NADH + H+ (R00977, EC 1.3.1.1). Catalysed by dihydropyrimidine dehydrogenase (NAD+) subunit PreT: KJF94_12675; dihydropyrimidine dehydrogenase (NAD+) subunit PreA: preA (KJF94_12680).
Step 2: 5,6-Dihydrouracil => 3-Ureidopropionate. 5,6-Dihydrouracil + H2O <=> 3-Ureidopropionate (R02269, EC 3.5.2.2). Catalysed by dihydropyrimidinase: hydA (KJF94_12670).
Step 3: 3-Ureidopropionate => beta-Alanine. 3-Ureidopropionate + H2O <=> beta-Alanine + CO2 + Ammonia (R00905, EC 3.5.1.6). Catalysed by beta-ureidopropionase / N-carbamoyl-L-amino-acid hydrolase: KJF94_12660, KJF94_17290.
Step 4: New starting compound: Thymine => (R)-5,6-Dihydrothymine. (R)-5,6-Dihydrothymine + NAD+ <=> Thymine + NADH + H+ (R11026, EC 1.3.1.1). Catalysed by dihydropyrimidine dehydrogenase (NAD+) subunit PreT: KJF94_12675; dihydropyrimidine dehydrogenase (NAD+) subunit PreA: preA.
Step 5: (R)-5,6-Dihydrothymine => (R)-3-Ureidoisobutyrate. (R)-5,6-Dihydrothymine + H2O <=> (R)-3-Ureidoisobutyrate (R03055, EC 3.5.2.2). Catalysed by dihydropyrimidinase: hydA.
Step 6: (R)-3-Ureidoisobutyrate => (R)-3-Amino-2-methylpropanoate. (R)-3-Ureidoisobutyrate + H2O <=> (R)-3-Amino-2-methylpropanoate + CO2 + Ammonia (R04666, EC 3.5.1.6). Catalysed by beta-ureidopropionase / N-carbamoyl-L-amino-acid hydrolase: KJF94_12660, KJF94_17290.

Further reactions:
3-Aminopropanal => beta-Alanine. 3-Aminopropanal + NAD+ + H2O <=> beta-Alanine + NADH + H+ (R00904, EC 1.2.1.3). Catalysed by aldehyde dehydrogenase (NAD+): KJF94_14750.
Pantetheine 4'-phosphate <=> Dephospho-CoA. Dephospho-CoA + H2O <=> Pantetheine 4'-phosphate + AMP (R03036, EC 3.6.1.9). Catalysed by nucleoside triphosphate diphosphatase: mazG (KJF94_19180).
Acyl-carrier protein => Pantetheine 4'-phosphate + Apo-[acyl-carrier protein]. Acyl-carrier protein + H2O <=> Pantetheine 4'-phosphate + Apo-[acyl-carrier protein] (R01623, EC 3.1.4.14). Catalysed by acyl carrier protein phosphodiesterase: KJF94_03395.
Pyruvate => (S)-2-Acetolactate. (S)-2-Acetolactate + CO2 <=> 2 Pyruvate (R00226, EC 2.2.1.6). Catalysed by acetolactate synthase I/III small subunit: ilvN (KJF94_21960).
(S)-2-Acetolactate => (R)-2,3-Dihydroxy-3-methylbutanoate. (R)-2,3-Dihydroxy-3-methylbutanoate + NADP+ <=> (S)-2-Acetolactate + NADPH + H+ (R04439, EC 1.1.1.86). Catalysed by ketol-acid reductoisomerase: ilvC (KJF94_21955).
(R)-2,3-Dihydroxy-3-methylbutanoate => 3-Methyl-2-oxobutanoic acid. (R)-2,3-Dihydroxy-3-methylbutanoate <=> 3-Methyl-2-oxobutanoic acid + H2O (R04441, EC 4.2.1.9). Catalysed by dihydroxy-acid dehydratase: ilvD (KJF94_08930), ilvD (KJF94_24895).

The pathway described above: Pantothenate and CoA biosynthesis - Pseudomonas hormoni
KEGG pathway phom00770
Class: Metabolism > Metabolism of cofactors and vitamins

Modules complete in this genome:
Valine/isoleucine biosynthesis, pyruvate => valine / 2-oxobutanoate => isoleucine (M00019)
Pyrimidine degradation, uracil => beta-alanine, thymine => 3-aminoisobutanoate (M00046)
Pantothenate biosynthesis, valine/L-aspartate => pantothenate (M00119)
Coenzyme A biosynthesis, pantothenate => CoA (M00120)
